Organism: Sedimenticola thiotaurini. Proteins placed by automatic annotation (unreviewed entries).

Member: ethanolamine ammonia-lyase (EC 4.3.1.7). Genes: eutB (AAY24_03100, A0A0F7JVU4), eutC (AAY24_03105, A0A0F7JXH8)
  ethanolamine = acetaldehyde + NH4(+) [RHEA:15313]

Pathway: ethanolamine degradation (amine and polyamine degradation) in Sedimenticola thiotaurini.
